Organism: Cohnella fermenti. Proteins placed by automatic annotation (unreviewed entries).

Member: glycerol-3-phosphate dehydrogenase [NAD(P)(+)] (EC 1.1.1.94); glycerol-3-phosphate dehydrogenase (NAD(+)) (EC 1.1.1.8). Genes: gpsA (E6C55_14160, A0A4V3WF02)
  sn-glycerol 3-phosphate + NAD(+) = dihydroxyacetone phosphate + NADH + H(+) [RHEA:11092]
  sn-glycerol 3-phosphate + NADP(+) = dihydroxyacetone phosphate + NADPH + H(+) [RHEA:11096]
Member: heptaprenylglyceryl phosphate synthase (EC 2.5.1.n9). Genes: pcrB (E6C55_09540, A0A4V3WFL7)
  sn-glycerol 1-phosphate + all-trans-heptaprenyl diphosphate = 3-heptaprenyl-sn-glycero-1-phosphate + diphosphate [RHEA:33495]

Pathway: glycerophospholipid metabolism (membrane lipid metabolism) in Cohnella fermenti.
